# Styrene degradation - Qipengyuania soli
KEGG pathway qso00643
Organism: Qipengyuania soli (Prokaryotes > Bacteria > Alphaproteobacteria > Qipengyuania)
Genes are placed on KEGG's reference pathway by orthology. The organism may not use every step.
Class: Metabolism > Xenobiotics biodegradation and metabolism

## Reactions
  4-Maleylacetoacetate <=> 4-Fumarylacetoacetate (R03181, EC 5.2.1.2). Catalysed by maleylacetoacetate isomerase: maiA (IRL76_08990).
  4-Fumarylacetoacetate => Fumarate + Acetoacetate. Acetoacetate + Fumarate <=> 4-Fumarylacetoacetate + H2O (R01364, EC 3.7.1.2). Catalysed by fumarylacetoacetate (FAA) hydrolase: IRL76_08995.
  Acrylamide => Acrylic acid. Acrylic acid + Ammonia <=> Acrylamide + H2O (R05551, EC 3.5.1.4). Catalysed by amidase: IRL76_01465, IRL76_06775, IRL76_07665.
  2-Phenylacetamide => Phenylacetic acid. 2-Phenylacetamide + H2O <=> Phenylacetic acid + Ammonia (R02540, EC 3.5.1.4). Catalysed by amidase: IRL76_01465, IRL76_06775, IRL76_07665.
